1,4-dihydroxy-2-naphthoate biosynthesis in Oceanobacillus picturae

Class: Quinol/quinone metabolism. Proteins placed by automatic annotation (unreviewed entries).

Sub-pathway: 1,4-dihydroxy-2-naphthoate from chorismate
Step 1 of 7: isochorismate synthase (EC 5.4.4.2). Genes: entC (BN988_01523, W9AK25)
  chorismate = isochorismate [RHEA:18985]
Step 2 of 7: 2-succinyl-5-enolpyruvyl-6-hydroxy-3-cyclohexene-1-carboxylic-acid synthase (EC 2.2.1.9). Genes: menD (BN988_01522, W9B905)
  isochorismate + 2-oxoglutarate + H(+) = 5-enolpyruvoyl-6-hydroxy-2-succinyl-cyclohex-3-ene-1-carboxylate + CO2 [RHEA:25593]
Step 3 of 7: 2-succinyl-6-hydroxy-2,4-cyclohexadiene-1-carboxylate synthase (EC 4.2.99.20). Genes: menH (BN988_01521, W9ABA6)
  5-enolpyruvoyl-6-hydroxy-2-succinyl-cyclohex-3-ene-1-carboxylate = (1R,6R)-6-hydroxy-2-succinyl-cyclohexa-2,4-diene-1-carboxylate + pyruvate [RHEA:25597]
Step 4 of 7: o-succinylbenzoate synthase (EC 4.2.1.113). Genes: menC (BN988_01385, W9B8L2)
  (1R,6R)-6-hydroxy-2-succinyl-cyclohexa-2,4-diene-1-carboxylate = 2-succinylbenzoate + H2O [RHEA:10196]
Step 5 of 7: o-succinylbenzoate--CoA ligase (EC 6.2.1.26). Genes: menE (BN988_01519, W9AJD1)
  2-succinylbenzoate + ATP + CoA = 2-succinylbenzoyl-CoA + AMP + diphosphate [RHEA:17009]
Step 6 of 7: 1,4-dihydroxy-2-naphthoyl-CoA synthase (EC 4.1.3.36). Genes: menB (BN988_01520, W9AC02)
  2-succinylbenzoyl-CoA + H(+) = 1,4-dihydroxy-2-naphthoyl-CoA + H2O [RHEA:26562]
